Streptomycin biosynthesis - Plesiomonas shigelloides
KEGG pathway pshi00521
Organism: Plesiomonas shigelloides (Prokaryotes > Bacteria > Enterobacteria > Plesiomonas)
The steps and any description are KEGG's general ones. This genome's genes are matched to them by orthology.
Only part of this genome's gene assignments is listed here.
Class: Metabolism > Biosynthesis of other secondary metabolites

[dTDP-L-Rha biosynthesis, Glc-1P => dTDP-L-Rha (module M00793, complete in this genome)]
(1) D-Glucose 1-phosphate => dTDP-glucose. dTTP + D-Glucose 1-phosphate <=> Diphosphate + dTDP-glucose (R02328, EC 2.7.7.24). Catalysed by glucose-1-phosphate thymidylyltransferase: rmlA2 (SAMEA2665130_3010).
(2) dTDP-glucose => dTDP-4-oxo-6-deoxy-D-glucose. dTDP-glucose <=> dTDP-4-oxo-6-deoxy-D-glucose + H2O (R06513, EC 4.2.1.46). Catalysed by dTDP-glucose 4,6-dehydratase: rffG_2 (SAMEA2665130_3011).
(3) dTDP-4-oxo-6-deoxy-D-glucose <=> dTDP-4-dehydro-beta-L-rhamnose (R06514, EC 5.1.3.13). Catalysed by dTDP-4-dehydrorhamnose 3,5-epimerase: rmlC (SAMEA2665130_0123).
(4) dTDP-4-dehydro-beta-L-rhamnose => dTDP-L-rhamnose. dTDP-L-rhamnose + NADP+ <=> dTDP-4-dehydro-beta-L-rhamnose + NADPH + H+ (R02777, EC 1.1.1.133). Catalysed by dTDP-4-dehydrorhamnose reductase: rfbD (SAMEA2665130_0124).

[Further reactions]
  D-Glucose 1-phosphate <=> D-Glucose 6-phosphate (R08639, EC 5.4.2.2). Catalysed by phosphoglucomutase: pgm (SAMEA2665130_2204).
  1D-myo-Inositol 3-phosphate => myo-Inositol. 1D-myo-Inositol 3-phosphate + H2O <=> myo-Inositol + Orthophosphate (R01187, EC 3.1.3.25). Catalysed by myo-inositol-1(or 4)-monophosphatase: suhB (SAMEA2665130_0561).
  myo-Inositol => 2,4,6/3,5-Pentahydroxycyclohexanone. myo-Inositol + NAD+ <=> 2,4,6/3,5-Pentahydroxycyclohexanone + NADH + H+ (R01183, EC 1.1.1.18). Catalysed by myo-inositol 2-dehydrogenase / D-chiro-inositol 1-dehydrogenase: idhA (SAMEA2665130_0885).

[Modules complete in this genome]
  dTDP-L-Rha biosynthesis, Glc-1P => dTDP-L-Rha (M00793)
